Organism: Butyricimonas faecalis. Proteins placed by automatic annotation (unreviewed entries).

Member: dTDP-4-dehydrorhamnose 3,5-epimerase (EC 5.1.3.13). Genes: rfbC (D8S85_07670, A0A3Q9IRD5)
  dTDP-4-dehydro-6-deoxy-alpha-D-glucose = dTDP-4-dehydro-beta-L-rhamnose [RHEA:16969]
Member: dTDP-4-dehydrorhamnose reductase (EC 1.1.1.133). Genes: rfbD (D8S85_07660, A0A3S9VS98)
  dTDP-beta-L-rhamnose + NADP(+) = dTDP-4-dehydro-beta-L-rhamnose + NADPH + H(+) [RHEA:21796]

Pathway: dTDP-L-rhamnose biosynthesis (carbohydrate biosynthesis) in Butyricimonas faecalis.
